A KEGG organism pathway
Organism: Corynebacterium guangdongense (Prokaryotes > Bacteria > Actinomycetota > Corynebacterium)
Genes are placed on KEGG's reference pathway by orthology. The organism may not use every step.

[Reaction sequence 1]
1) L-Aspartate => Iminoaspartate. L-Aspartate + Oxygen <=> Iminoaspartate + Hydrogen peroxide (R00481, EC 1.4.3.16). Catalysed by L-aspartate oxidase: nadB (CGUA_08355).
2) Iminoaspartate => Quinolinate. Quinolinate + 2 H2O + Orthophosphate <=> Iminoaspartate + Glycerone phosphate (R04292, EC 2.5.1.72). Catalysed by quinolinate synthase: nadA (CGUA_08360).
3) Quinolinate => Nicotinate D-ribonucleotide. Nicotinate D-ribonucleotide + Diphosphate + CO2 <=> Quinolinate + 5-Phospho-alpha-D-ribose 1-diphosphate (R03348, EC 2.4.2.19). Catalysed by nicotinate-nucleotide pyrophosphorylase (carboxylating): nadC (CGUA_08350).
4) Nicotinate D-ribonucleotide <=> Deamino-NAD+. ATP + Nicotinate D-ribonucleotide <=> Diphosphate + Deamino-NAD+ (R03005, EC 2.7.7.18). Catalysed by nicotinate-nucleotide adenylyltransferase: nadD (CGUA_10170).
5) Deamino-NAD+ => NAD+. ATP + Deamino-NAD+ + Ammonia <=> AMP + Diphosphate + NAD+ (R00189, EC 6.3.1.5). Catalysed by NAD+ synthase: nadE (CGUA_11000).

[Further reactions]
* Succinate semialdehyde => Succinate. Succinate semialdehyde + NAD+ + H2O <=> Succinate + NADH + H+ (R00713, EC 1.2.1.16). Catalysed by succinate-semialdehyde dehydrogenase / glutarate-semialdehyde dehydrogenase: gabD1 (CGUA_00395), gabD2 (CGUA_01875).
* Succinate semialdehyde => Succinate. Succinate semialdehyde + NADP+ + H2O <=> Succinate + NADPH + H+ (R00714, EC 1.2.1.16, 1.2.1.79). Catalysed by succinate-semialdehyde dehydrogenase / glutarate-semialdehyde dehydrogenase: gabD1, gabD2.
* Nicotinate D-ribonucleotide <=> Nicotinate. Nicotinate D-ribonucleotide + Diphosphate + ADP + Orthophosphate <=> Nicotinate + 5-Phospho-alpha-D-ribose 1-diphosphate + ATP + H2O + H+ (R01724, EC 6.3.4.21). Catalysed by nicotinate phosphoribosyltransferase: pncB1 (CGUA_10925).
* Nicotinate D-ribonucleotide => Nicotinate D-ribonucleoside. Nicotinate D-ribonucleotide + H2O <=> Nicotinate D-ribonucleoside + Orthophosphate (R03346, EC 3.1.3.5). Catalysed by 5'-nucleotidase: yhcR (CGUA_07250); 5'-nucleotidase: nagD (CGUA_09290).
* Nicotinate D-ribonucleoside <=> Nicotinate. Nicotinate D-ribonucleoside + Orthophosphate <=> Nicotinate + alpha-D-Ribose 1-phosphate + H+ (R02295, EC 2.4.2.1). Catalysed by purine-nucleoside phosphorylase: deoD (CGUA_08180).
* Deamino-NAD+ => Nicotinate D-ribonucleotide. Deamino-NAD+ + H2O <=> AMP + Nicotinate D-ribonucleotide (R03004, EC 3.6.1.22). Catalysed by NAD+ diphosphatase: nudC (CGUA_03520).
* Nicotinamide => Nicotinate. Nicotinamide + H2O <=> Nicotinate + Ammonia (R01268, EC 3.5.1.19). Catalysed by nicotinamidase/pyrazinamidase: CGUA_10805.
* NAD+ => Nicotinamide D-ribonucleotide. NAD+ + H2O <=> AMP + Nicotinamide D-ribonucleotide (R00103, EC 3.6.1.22). Catalysed by NAD+ diphosphatase: nudC.
* Nicotinamide D-ribonucleotide <=> NAD+. ATP + Nicotinamide D-ribonucleotide <=> Diphosphate + NAD+ (R00137, EC 2.7.7.18). Catalysed by nicotinate-nucleotide adenylyltransferase: nadD.
* NAD+ => NADP+. ATP + NAD+ <=> ADP + NADP+ (R00104, EC 2.7.1.23). Catalysed by NAD+ kinase: ppnK (CGUA_06335).
* NAD+ => Nicotinamide. NAD+ + Histone N6-acetyl-L-lysine + H2O <=> Nicotinamide + Histone-L-lysine + O-Acetyl-ADP-ribose + H+ (R10633, EC 2.3.1.286). Catalysed by NAD-dependent protein deacetylase/lipoamidase: cobB2 (CGUA_00580).
* NAD+ => Nicotinamide. NAD+ + Protein N6-acetyl-L-lysine + H2O <=> Nicotinamide + Protein lysine + O-Acetyl-ADP-ribose + H+ (R10634, EC 2.3.1.286). Catalysed by NAD-dependent protein deacetylase/lipoamidase: cobB2.
* NAD+ <=> NADP+. NADPH + NAD+ + H+ <=> NADP+ + NADH + H+ (R13176, EC 7.1.1.1). Catalysed by proton-translocating NAD(P)+ transhydrogenase subunit alpha: pntA (CGUA_05955); proton-translocating NAD(P)+ transhydrogenase subunit beta: pntB (CGUA_05960).
* Nicotinamide D-ribonucleotide => Nicotinate D-ribonucleotide. Nicotinamide D-ribonucleotide + H2O <=> Nicotinate D-ribonucleotide + Ammonia (R02322, EC 3.5.1.42). Catalysed by nicotinamide-nucleotide amidase: pncC (CGUA_06690), cinA (CGUA_07700).
* Nicotinamide D-ribonucleotide => Nicotinamide-beta-riboside. Nicotinamide D-ribonucleotide + H2O <=> Nicotinamide-beta-riboside + Orthophosphate (R02323, EC 3.1.3.5). Catalysed by 5'-nucleotidase: yhcR; 5'-nucleotidase: nagD.
* Nicotinamide-beta-riboside <=> Nicotinamide. Nicotinamide-beta-riboside + Orthophosphate <=> Nicotinamide + alpha-D-Ribose 1-phosphate (R02294, EC 2.4.2.1). Catalysed by purine-nucleoside phosphorylase: deoD.

Name of this pathway: Nicotinate and nicotinamide metabolism - Corynebacterium guangdongense
KEGG pathway cgf00760
Class: Metabolism > Metabolism of cofactors and vitamins

[Modules complete in this genome]
* NAD biosynthesis, aspartate => quinolinate => NAD (M00115)
